A KEGG organism pathway
Organism: Rugositalea oryzae (Prokaryotes > Bacteria > Alphaproteobacteria > Rugositalea)
Derived from the reference map by orthology, which does not show that the pathway is active here.

## Genes
  RHPLAN_41810: DNA-directed RNA polymerase subunit beta [K03043; EC 2.7.7.6]
  RHPLAN_41800: DNA-directed RNA polymerase subunit beta' [K03046; EC 2.7.7.6]
  RHPLAN_41500: DNA-directed RNA polymerase subunit alpha [K03040; EC 2.7.7.6]
  RHPLAN_36880: RNA polymerase omega subunit [K03060; EC 2.7.7.6]

Name of this pathway: RNA polymerase - Rugositalea oryzae
KEGG pathway rhz03020
Class: Genetic Information Processing > Transcription
